AGORA2 Anaerosalibacter massiliensis ND1: Vitamin B12 metabolism
Organism: Anaerosalibacter massiliensis ND1
25 reactions and 13 genes.

1. Cobinamide adenyltransferase, EC 2.5.1.17
   ATP + Cobinamide + H+ <-> Adenosyl cobinamide + triphosphate(5-)  (cytosol)
   Genes: BN1059_RS01515

2. adenosylcobinamide amidohydrolase, EC 3.5.1.90
   adenosyl-cobyric acid + 1-Aminopropan-2-ol <-> Adenosyl cobinamide + H2O  (cytosol)
   Genes: BN1059_RS07005

3. Adenosyl cobinamide kinase, EC 2.7.1.156
   Adenosyl cobinamide + ATP -> Adenosyl cobinamide phosphate + ADP + H+  (cytosol)
   Genes: BN1059_RS03650

4. Adenosyl cobinamide phosphate guanyltransferase, EC 2.7.1.156
   Adenosyl cobinamide phosphate + GTP + H+ -> Adenosine-GDP-cobinamide + Diphosphate  (cytosol)
   Genes: BN1059_RS03650

5. Adenosylcobalamin 5-phosphate synthase, EC 3.1.3.73
   Adenosine-GDP-cobinamide + N1-(alpha-D-ribosyl)-5,6-dimethylbenzimidazole -> Adenosylcobalamin + GMP + H+  (cytosol)
   Genes: BN1059_RS03655

6. Adenosyl cobinamide kinase (GTP), EC 2.7.1.156
   Adenosyl cobinamide + GTP -> Adenosyl cobinamide phosphate + GDP + H+  (cytosol)
   Genes: BN1059_RS03650

7. precorrin-8X methylmutase, EC 5.4.1.2
   cobalt-precorrin 8 <-> Cobyrinate  (cytosol)
   Genes: BN1059_RS07320

8. Oxygen Independent coproporphyrinogen-III oxidase, EC 1.3.99.22
   2 S-Adenosyl-L-methionine + Coproporphyrinogen III -> 2 CO2 + 2 5-Deoxyadenosine + 2 L-methionine + Protoporphyrinogen IX  (cytosol)

9. cob(I)yrinic acid a,c-diamide adenosyltransferase, EC 2.5.1.17
   ATP + Cob(I)yrinate a,c diamide + H+ -> Adenosyl cobyrinate diamide + triphosphate(5-)  (cytosol)
   Genes: BN1059_RS01515

10. adenosylcobyric acid synthase (glutamine-hydrolysing), EC 6.3.5.10
   Adenosyl cobyrinate diamide + 4 ATP + 4 L-glutamine + 4 H2O -> adenosyl-cobyric acid + 4 ADP + 4 L-glutamate + 4 H+ + 4 phosphate  (cytosol)
   Genes: BN1059_RS07300

11. adenosylcobinamide-phosphate synthase, EC 6.3.1.10
   adenosyl-cobyric acid + 1-Aminopropan-2-ol + ATP -> Adenosyl cobinamide + ADP + H+ + phosphate  (cytosol)
   Genes: BN1059_RS07305

12. adenosylcobinamide-phosphate synthase, EC 6.3.1.10
   adenosyl-cobyric acid + D-1-Aminopropan-2-ol O-phosphate + ATP -> Adenosyl cobinamide phosphate + ADP + H+ + phosphate  (cytosol)
   Genes: BN1059_RS07305

13. precorrin-3B C17-methyltransferase, EC 2.1.1.131
   S-Adenosyl-L-methionine + Precorrin 3B -> S-Adenosyl-L-homocysteine + 3 H+ + Precorrin 4  (cytosol)
   Genes: BN1059_RS07355

14. S adenosyl L methionine precorrin 1 C methyltransferase
   S-Adenosyl-L-methionine + Precorrin 1 <-> S-Adenosyl-L-homocysteine + dihydrosirohydrochlorin  (cytosol)
   Genes: BN1059_RS06575

15. S adenosyl L methionine uroporphyrinogen III C methyltransferase
   S-Adenosyl-L-methionine + Uroporphyrinogen III <-> S-Adenosyl-L-homocysteine + H+ + Precorrin 1  (cytosol)
   Genes: BN1059_RS06575

16. precorrin-2 C20-methyltransferase, EC 2.1.1.130
   S-Adenosyl-L-methionine + dihydrosirohydrochlorin -> S-Adenosyl-L-homocysteine + H+ + Precorrin 3 A  (cytosol)
   Genes: BN1059_RS07340

17. precorrin-4 C11-methyltransferase, EC 2.1.1.133
   S-Adenosyl-L-methionine + Precorrin 4 -> S-Adenosyl-L-homocysteine + H+ + Precorrin 5  (cytosol)
   Genes: BN1059_RS07345

18. precorrin-8X methylmutase, EC 5.4.1.2
   H+ + Precorrin 8 -> Hydrogenobyrinate  (cytosol)
   Genes: BN1059_RS07320

19. alpha-ribazole 5-phosphate phosphatase, EC 3.1.3.-
   N1-(5-Phospho-alpha-D-ribosyl)-5,6-dimethylbenzimidazole + H2O -> phosphate + N1-(alpha-D-ribosyl)-5,6-dimethylbenzimidazole  (cytosol)

20. sirohydrochlorin cobaltochelatase, irreversible, EC 4.99.1.3
   Co2+ + sirohydrochlorin -> cobalt-precorrin 2 + H+  (cytosol)
   Genes: BN1059_RS06560

21. precorrin-2 C20-methyltransferase, EC 2.1.1.130
   S-Adenosyl-L-methionine + cobalt-precorrin 2 -> S-Adenosyl-L-homocysteine + cobalt-precorrin 3 + H+  (cytosol)
   Genes: BN1059_RS07340

22. precorrin-3B C17-methyltransferase, EC 2.1.1.131
   S-Adenosyl-L-methionine + cobalt-precorrin 3 -> S-Adenosyl-L-homocysteine + cobalt-precorrin 4  (cytosol)
   Genes: BN1059_RS07355

23. precorrin-4 C11-methyltransferase, EC 2.1.1.133
   S-Adenosyl-L-methionine + cobalt-precorrin 4 -> S-Adenosyl-L-homocysteine + cobalt-precorrin 5 + H+  (cytosol)
   Genes: BN1059_RS07345

24. sirohydrochlorin ferrochelatase, EC 2.1.1.107, 1.3.1.76, 4.99.1.4
   Fe2+ + sirohydrochlorin -> 3 H+ + Siroheme  (cytosol)
   Genes: BN1059_RS06560

25. threonine-phosphate decarboxylase, EC 4.1.1.81
   H+ + L-Threonine O-3-phosphate -> D-1-Aminopropan-2-ol O-phosphate + CO2  (cytosol)
   Genes: BN1059_RS07310